Organism: Saccharum spontaneum
Source: MapMan bin assignment (PLAZA 5.0)

Genes assigned to this bin (3):
- Sspon.04G0010820-1A
- Sspon.04G0010820-2C
- Sspon.04G0010820-3D

MapMan bin: Polyamine metabolism > putrescine biosynthesis > plastidial/nuclear pathway > N-carbamoylputrescine amidohydrolase
Identifier: 8.1.1.3
Parent bin: Polyamine metabolism > putrescine biosynthesis > plastidial/nuclear pathway
